Organism: Thiorhodococcus drewsii AZ1. Proteins placed by automatic annotation (unreviewed entries).

Member: UDP-N-acetylglucosamine diphosphorylase (EC 2.7.7.23); glucosamine-1-phosphate N-acetyltransferase (EC 2.3.1.157). Genes: glmU (ThidrDRAFT_4169, G2E7A6)
  N-acetyl-alpha-D-glucosamine 1-phosphate + UTP + H(+) = UDP-N-acetyl-alpha-D-glucosamine + diphosphate [RHEA:13509]
  alpha-D-glucosamine 1-phosphate + acetyl-CoA = N-acetyl-alpha-D-glucosamine 1-phosphate + CoA + H(+) [RHEA:13725]
Member: UDP-3-O-(3-hydroxymyristoyl)glucosamine N-acyltransferase (EC 2.3.1.191). Genes: lpxD (ThidrDRAFT_1660, G2E047), lpxD (ThidrDRAFT_3530, G2E5G7)
  a UDP-3-O-[(3R)-3-hydroxyacyl]-alpha-D-glucosamine + a (3R)-hydroxyacyl-[ACP] = a UDP-2-N,3-O-bis[(3R)-3-hydroxyacyl]-alpha-D-glucosamine + holo-[ACP] + H(+) [RHEA:53836]
Member: lipid-A-disaccharide synthase (EC 2.4.1.182). Genes: lpxB (ThidrDRAFT_3527, G2E5G4)
  a lipid X + a UDP-2-N,3-O-bis[(3R)-3-hydroxyacyl]-alpha-D-glucosamine = a lipid A disaccharide + UDP + H(+) [RHEA:67828]

Pathway: LPS lipid A biosynthesis (bacterial outer membrane biogenesis) in Thiorhodococcus drewsii AZ1.
